A KEGG organism pathway
Organism: Salmo trutta (river trout) (Eukaryotes > Animals > Fishes > other Teleostei)
Projected from a reference pathway through KEGG orthologs, so not all of it need apply to this organism.

[Genes]
* 115148560: S-phase kinase-associated protein 1 [K03094]
* skp1 (115154025): S-phase kinase-associated protein 1 [K03094]
* 115173331: casein kinase II subunit beta isoform X1 [K03115]
* 115176017: casein kinase II subunit beta [K03115]
* 115176651: casein kinase II subunit beta isoform X1 [K03115]
* 115185845: casein kinase II subunit beta-like isoform X1 [K03115]
* 115155633: protein max isoform X1 [K04453]
* 115162357: protein max-like isoform X1 [K04453]
* 115172642: protein max isoform X1 [K04453]
* 115175134: protein max isoform X1 [K04453]
* 115147398: CREB-binding protein isoform X1 [K04498; EC 2.3.1.48]
* 115152698: histone acetyltransferase p300 [K04498; EC 2.3.1.48]
* 115171283: histone acetyltransferase p300 isoform X1 [K04498; EC 2.3.1.48]
* 115171774: CREB-binding protein isoform X1 [K04498; EC 2.3.1.48]
* 115178827: CREB-binding protein isoform X1 [K04498; EC 2.3.1.48]
* 115199931: histone acetyltransferase p300 [K04498; EC 2.3.1.48]
* 115201319: histone acetyltransferase p300 isoform X1 [K04498; EC 2.3.1.48]
* 115206430: CREB-binding protein isoform X1 [K04498; EC 2.3.1.48]
* tfdp1a (115155887): transcription factor Dp-1 isoform X1 [K04683]
* 115161278: transcription factor Dp-1 isoform X1 [K04683]
* 115179526: transcription factor Dp-1 [K04683]
* 115179527: transcription factor Dp-1 [K04683]
* 115162437: probable histone deacetylase 1-B [K06067; EC 3.5.1.98]
* 115172722: probable histone deacetylase 1-B [K06067; EC 3.5.1.98]
* 115174133: probable histone deacetylase 1-B [K06067; EC 3.5.1.98]
* 115176317: probable histone deacetylase 1-B [K06067; EC 3.5.1.98]
* 115194183: histone deacetylase 2 [K06067; EC 3.5.1.98]
* 115153275: ubiquitin-conjugating enzyme E2 D [K06689; EC 2.3.2.23]
* 115154820: ubiquitin-conjugating enzyme E2 D [K06689; EC 2.3.2.23]
* ube2d4 (115164510): ubiquitin-conjugating enzyme E2 D [K06689; EC 2.3.2.23]
* ube2d2 (115169109): ubiquitin-conjugating enzyme E2 D [K06689; EC 2.3.2.23]
* 115173338: ubiquitin-conjugating enzyme E2 D [K06689; EC 2.3.2.23]
* 115189591: ubiquitin-conjugating enzyme E2 D [K06689; EC 2.3.2.23]
* 115189592: ubiquitin-conjugating enzyme E2 D [K06689; EC 2.3.2.23]
* 115193684: ubiquitin-conjugating enzyme E2 D [K06689; EC 2.3.2.23]
* 115200135: ubiquitin-conjugating enzyme E2 D [K06689; EC 2.3.2.23]
* ube2d2 (115204434): ubiquitin-conjugating enzyme E2 D2 [K06689; EC 2.3.2.23]
* 115205319: ubiquitin-conjugating enzyme E2 D [K06689; EC 2.3.2.23]
* 115205562: ubiquitin-conjugating enzyme E2 D [K06689; EC 2.3.2.23]
* 115150231: ubiquitin carboxyl-terminal hydrolase BAP1-like [K08588; EC 3.4.19.12]
* 115208228: ubiquitin carboxyl-terminal hydrolase BAP1 [K08588; EC 3.4.19.12]
* 115162647: transcriptional repressor protein YY1-like [K09201]
* 115171543: transcriptional repressor protein YY1-like isoform X1 [K09201]
* 115172916: transcriptional repressor protein YY1-like [K09201]
* 115174495: transcriptional repressor protein YY1-like isoform X1 [K09201]
* e2f6 (115195107): transcription factor E2F6 [K09390]
* 115156210: forkhead box protein K2 isoform X1 [K09404]
* 115171433: forkhead box protein K2 isoform X1 [K09404]
* 115178483: forkhead box protein K1 isoform X1 [K09404]
* 115178665: forkhead box protein K1-like isoform X1 [K09404]
* foxk2a (115201265): forkhead box protein K2 isoform X1 [K09404]
* 115202643: forkhead box protein K2 [K09404]
* 115167776: UDP-N-acetylglucosamine--peptide N-acetylglucosaminyltransferase 110 kDa subunit isoform X1 [K09667; EC 2.4.1.255]
* 115205667: UDP-N-acetylglucosamine--peptide N-acetylglucosaminyltransferase 110 kDa subunit isoform X1 [K09667; EC 2.4.1.255]
* 115149172: lysine-specific demethylase 2B isoform X1 [K10276; EC 1.14.11.27]
* kdm2bb (115159416): lysine (K)-specific demethylase 2Bb isoform X1 [K10276; EC 1.14.11.27]
* 115164627: lysine-specific demethylase 2B isoform X1 [K10276; EC 1.14.11.27]
* kdm2ab (115171988): lysine-specific demethylase 2A [K10276; EC 1.14.11.27]
* 115191863: lysine-specific demethylase 2A isoform X1 [K10276; EC 1.14.11.27]
* 115200013: lysine-specific demethylase 2B isoform X1 [K10276; EC 1.14.11.27]
* kdm2aa (115202164): lysine-specific demethylase 2A isoform X1 [K10276; EC 1.14.11.27]
* 115205204: lysine-specific demethylase 2A isoform X1 [K10276; EC 1.14.11.27]
* 115157669: E3 ubiquitin-protein ligase RING2 isoform X1 [K10695; EC 2.3.2.27]
* 115170243: E3 ubiquitin-protein ligase RING2 isoform X1 [K10695; EC 2.3.2.27]
* 115173559: E3 ubiquitin-protein ligase RING2-A isoform X1 [K10695; EC 2.3.2.27]
* 115175903: E3 ubiquitin-protein ligase RING2-A-like isoform X1 [K10695; EC 2.3.2.27]
* 115162409: histone-binding protein RBBP4 [K10752]
* 115172688: histone-binding protein RBBP4-like isoform X1 [K10752]
* 115176297: histone-binding protein RBBP4-like [K10752]
* rbbp7 (115188778): histone-binding protein RBBP7 isoform X1 [K10752]
* 115152097: histone-lysine N-methyltransferase EZH2 isoform X1 [K11430; EC 2.1.1.356]
* 115195415: histone-lysine N-methyltransferase EZH2-like isoform X1 [K11430; EC 2.1.1.356]
* 115153497: chromobox protein homolog 2 [K11451]
* 115171428: chromobox protein homolog 2-like [K11451]
* 115201675: chromobox protein homolog 2 [K11451]
* cbx2 (115202570): chromobox protein homolog 2 [K11451]
* 115171669: E3 SUMO-protein ligase CBX4 [K11452; EC 2.3.2.-]
* 115178172: E3 SUMO-protein ligase CBX4 [K11452; EC 2.3.2.-]
* 115205470: E3 SUMO-protein ligase CBX4 [K11452; EC 2.3.2.-]
* 115208615: E3 SUMO-protein ligase CBX4-like [K11452; EC 2.3.2.-]
* cbx7b (115153581): chromobox protein homolog 7 isoform X1 [K11454]
* 115171284: M-phase phosphoprotein 8 isoform X1 [K11454]
* 115199908: chromobox protein homolog 6-like isoform X1 [K11454]
* 115201317: chromobox protein homolog 7 [K11454]
* 115171670: chromobox protein homolog 8-like [K11455]
* cbx8b (115178048): chromobox protein homolog 8 [K11455]
* 115205473: chromobox protein homolog 8 [K11455]
* 115208618: chromobox protein homolog 8-like [K11455]
* 115173502: polyhomeotic-like protein 1 isoform X1 [K11456]
* 115176162: polyhomeotic-like protein 1 isoform X1 [K11456]
* 115176392: polyhomeotic-like protein 1 [K11456]
* 115188300: polyhomeotic-like protein 1 [K11456]
* 115150750: polyhomeotic-like protein 2 isoform X1 [K11457]
* 115166283: polyhomeotic-like protein 2 isoform X1 [K11457]
* phc2a (115168266): polyhomeotic-like protein 2 [K11457]
* 115207682: polyhomeotic-like protein 2 isoform X1 [K11457]
* phc3a (115169296): polyhomeotic-like protein 3 isoform X1 [K11458]
* phc3b (115195433): histone-lysine N-methyltransferase, H3 lysine-79 specific isoform X1 [K11458]
* 115152042: polycomb complex protein BMI-1-A isoform X1 [K11459]
* 115156570: polycomb complex protein BMI-1-B [K11459]
* 115195419: polycomb complex protein BMI-1-A isoform X1 [K11459]
* 115178396: polycomb complex protein BMI-1-like [K11460]
* 115208670: polycomb complex protein BMI-1 [K11460]
* 115175193: polycomb protein SCMH1 isoform X1 [K11461]
* 115177435: polycomb protein SCMH1 isoform X1 [K11461]
* 115179867: polycomb protein eed-like [K11462]
* 115196413: polycomb protein eed isoform X1 [K11462]
* 115152830: polycomb protein suz12-A [K11463]
* 115153474: polycomb protein suz12-A [K11463]
* 115178041: polycomb protein suz12-B isoform X1 [K11463]
* 115208741: polycomb protein suz12-B isoform X1 [K11463]
* 115183236: sex comb on midleg-like protein 2 isoform X1 [K11465]
* 115188728: sex comb on midleg-like protein 2 [K11465]
* scml2 (115188782): sex comb on midleg-like protein 2 isoform X1 [K11465]
* 115165592: PHD finger protein 1 [K11467]
* 115176509: PHD finger protein 1 [K11467]
* 115152361: YY1-associated factor 2 [K11468]
* 115188441: YY1-associated factor 2-like [K11468]
* 115188442: YY1-associated factor 2 [K11468]
* 115197610: YY1-associated factor 2 [K11468]
* 115150875: RING1 and YY1-binding protein B [K11469]
* 115207547: RING1 and YY1-binding protein B isoform X1 [K11469]
* 115153147: polycomb group RING finger protein 6-like isoform X1 [K11470]
* pcgf6 (115193854): polycomb group RING finger protein 6 [K11470]
* 115161775: putative Polycomb group protein ASXL2 [K11471]
* 115166293: putative Polycomb group protein ASXL1 isoform X1 [K11471]
* 115168259: putative Polycomb group protein ASXL1 isoform X1 [K11471]
* 115172264: putative Polycomb group protein ASXL2 isoform X1 [K11471]
* 115173712: protein Jumonji isoform X1 [K11478]
* 115175768: protein Jumonji [K11478]
* 115187632: LOW QUALITY PROTEIN: protein Jumonji-like [K11478]
* 115187722: protein Jumonji isoform X1 [K11478]
* 115152346: aurora kinase B-like [K11479; EC 2.7.11.1]
* 115197586: aurora kinase B-like [K11479; EC 2.7.11.1]
* mtf2 (115156701): metal-response element-binding transcription factor 2 isoform X1 [K11485]
* 115169993: metal-response element-binding transcription factor 2 isoform X1 [K11485]
* 115164887: PHD finger protein 19 [K11486]
* 115199780: PHD finger protein 19 [K11486]
* pcgf1 (115171179): polycomb group RING finger protein 1 isoform X1 [K11487]
* 115205142: polycomb group RING finger protein 1 isoform X1 [K11487]
* 115171445: polycomb group RING finger protein 3 [K11488]
* 115205164: polycomb group RING finger protein 3 [K11488]
* 115152822: polycomb group RING finger protein 5-B [K11489]
* 115157268: polycomb group RING finger protein 5-B-like isoform X1 [K11489]
* pcgf5b (115201150): polycomb group RING finger protein 5-B isoform X1 [K11489]
* 115201532: polycomb group RING finger protein 5-B isoform X1 [K11489]
* 115173934: chromobox protein homolog 3 isoform X1 [K11586]
* 115175427: chromobox protein homolog 3 isoform X1 [K11586]
* 115187706: chromobox protein homolog 3-like isoform X1 [K11586]
* 115187784: chromobox protein homolog 3 isoform X1 [K11586]
* 115162097: DDB1- and CUL4-associated factor 7 isoform X1 [K11805]
* 115171518: DDB1- and CUL4-associated factor 7-like [K11805]
* 115203797: DDB1- and CUL4-associated factor 7 [K11805]
* 115175760: ubiquitin carboxyl-terminal hydrolase 45-like isoform X1 [K11844; EC 3.4.19.12]
* 115180986: testis-expressed protein 10 homolog isoform X1 [K14827]
* 115159499: WD repeat-containing protein 5 [K14963]
* 115204144: WD repeat-containing protein 5 isoform X1 [K14963]
* hcfc1a (115150843): host cell factor 1-like isoform X1 [K14966]
* hcfc1b (115165281): host cell factor 1-like isoform X1 [K14966]
* 115168733: host cell factor 1-like isoform X1 [K14966]
* 115207585: host cell factor 1-like isoform X1 [K14966]
* 115171134: histone-lysine N-methyltransferase EZH1 isoform X1 [K17451; EC 2.1.1.356]
* 115198163: histone-lysine N-methyltransferase EZH1 isoform X1 [K17451; EC 2.1.1.356]
* 115152438: zinc finger protein AEBP2-like isoform X1 [K17452]
* aebp2 (115180365): zinc finger protein AEBP2 isoform X1 [K17452]
* 115197679: zinc finger protein aebp2 isoform X1 [K17452]
* 115198766: zinc finger protein AEBP2-like isoform X1 [K17452]
* auts2a (115148879): autism susceptibility gene 2 protein isoform X1 [K23214]
* 115154336: autism susceptibility gene 2 protein isoform X1 [K23214]
* 115206829: autism susceptibility gene 2 protein-like [K23214]
* 115156299: LOW QUALITY PROTEIN: BCL-6 corepressor-like [K23215]
* 115160548: BCL-6 corepressor [K23215]
* bcor (115196367): BCL-6 corepressor [K23215]
* 115155534: methyl-CpG-binding domain protein 5 isoform X1 [K23219]
* 115160847: methyl-CpG-binding domain protein 5 isoform X1 [K23219]
* mbd5 (115189905): methyl-CpG-binding domain protein 5 [K23219]
* 115162062: MAX gene-associated protein isoform X1 [K23399]
* mgaa (115172330): MAX gene-associated protein [K23399]
* mgab (115172364): MAX gene-associated protein [K23399]
* bcorl1 (115173227): BCL-6 corepressor-like protein 1 isoform X1 [K26199]
* 115205308: BCL-6 corepressor-like protein 1 [K26199]
* fbrs (115158689): autism susceptibility gene 2 protein isoform X1 [K26253]
* 115201030: autism susceptibility gene 2 protein-like isoform X1 [K26253]
* 115149179: autism susceptibility gene 2 protein isoform X1 [K26254]
* 115159393: autism susceptibility gene 2 protein homolog [K26254]
* 115164321: autism susceptibility gene 2 protein isoform X1 [K26254]
* fbrsl1 (115200331): fibrosin-like 1 isoform X1 [K26254]
* 115147528: LOW QUALITY PROTEIN: ligand-dependent corepressor-like [K26260]
* lcor (115177812): ligand-dependent corepressor isoform X1 [K26260]
* 115201579: ligand-dependent corepressor-like [K26260]
* 115150787: scm-like with four MBT domains protein 1 [K26269]
* 115179968: scm-like with four MBT domains protein 2 isoform X1 [K26269]
* 115198848: scm-like with four MBT domains protein 2 isoform X1 [K26269]
* 115207642: scm-like with four MBT domains protein 1 [K26269]
* 115166199: methyl-CpG-binding domain protein 5 [K26585]
* 115168342: methyl-CpG-binding domain protein 5 isoform X1 [K26585]

Name of this pathway: Polycomb repressive complex - Salmo trutta (river trout)
KEGG pathway stru03083
Class: Genetic Information Processing > Chromosome
